# Nicotinate and nicotinamide metabolism - Methanococcus maripaludis OS7
KEGG pathway mmao00760
Organism: Methanococcus maripaludis OS7 (Prokaryotes > Archaea > Methanobacteriota > Methanococcus)
Derived from the reference map by orthology, which does not show that the pathway is active here.
Class: Metabolism > Metabolism of cofactors and vitamins

NAD biosynthesis, aspartate => quinolinate => NAD (module M00115, partly present)
(1) L-Aspartate => Iminoaspartate. L-Aspartate + NAD+ <=> Iminoaspartate + NADH + H+ (R07410, EC 1.4.1.21). Catalysed by aspartate dehydrogenase: nadX (MMOS7_07830). Alternatively: L-Aspartate + NADP+ <=> Iminoaspartate + NADPH + H+ (R07407, EC 1.4.1.21). Catalysed by aspartate dehydrogenase: nadX.
(2) Iminoaspartate => Quinolinate. Quinolinate + 2 H2O + Orthophosphate <=> Iminoaspartate + Glycerone phosphate (R04292, EC 2.5.1.72). Catalysed by quinolinate synthase: nadA (MMOS7_13500).
(3) Quinolinate => Nicotinate D-ribonucleotide. Nicotinate D-ribonucleotide + Diphosphate + CO2 <=> Quinolinate + 5-Phospho-alpha-D-ribose 1-diphosphate (R03348, EC 2.4.2.19). Catalysed by nicotinate-nucleotide pyrophosphorylase (carboxylating): nadC (MMOS7_09510).
(4) Nicotinate D-ribonucleotide <=> Deamino-NAD+. ATP + Nicotinate D-ribonucleotide <=> Diphosphate + Deamino-NAD+ (R03005, EC 2.7.7.1). Catalysed by nicotinamide-nucleotide adenylyltransferase: MMOS7_16900.
(5) Deamino-NAD+ => NAD+. ATP + Deamino-NAD+ + Ammonia <=> AMP + Diphosphate + NAD+ (R00189, EC 6.3.1.5). Catalysed by NAD+ synthase: MMOS7_14530.

Further reactions
* Nicotinate D-ribonucleotide => Nicotinate D-ribonucleoside. Nicotinate D-ribonucleotide + H2O <=> Nicotinate D-ribonucleoside + Orthophosphate (R03346, EC 3.1.3.5). Catalysed by 5'/3'-nucleotidase: surE (MMOS7_11460).
* Nicotinamide D-ribonucleotide <=> NAD+. ATP + Nicotinamide D-ribonucleotide <=> Diphosphate + NAD+ (R00137, EC 2.7.7.1). Catalysed by nicotinamide-nucleotide adenylyltransferase: MMOS7_16900.
* NAD+ => NADP+. ATP + NAD+ <=> ADP + NADP+ (R00104, EC 2.7.1.23). Catalysed by NAD+ kinase: MMOS7_15950.
* Nicotinamide D-ribonucleotide => Nicotinamide-beta-riboside. Nicotinamide D-ribonucleotide + H2O <=> Nicotinamide-beta-riboside + Orthophosphate (R02323, EC 3.1.3.5). Catalysed by 5'/3'-nucleotidase: surE.

Compounds on the reference map, across all species
NAD+; NADP+; Pyruvate; Succinate; L-Aspartate; Glycerone phosphate; Fumarate; Nicotinamide; Propanoate; Succinate semialdehyde; Nicotinate; 4-Aminobutanoate; Nicotinamide D-ribonucleotide; Nicotine; Deamino-NAD+; 2,3-Dimethylmaleate; 6-Hydroxynicotinate; (S)-6-Hydroxynicotine; 2,5-Dihydroxypyridine; Nicotinate D-ribonucleotide; 6-Hydroxypseudooxynicotine; Maleic acid; Maleamate; Methylitaconate; 1-Methylnicotinamide; 2-Methyleneglutarate; (R)-6-Hydroxynicotine; 2,6-Dihydroxypyridine; Nicotinamide-beta-riboside; 2,3,6-Trihydroxypyridine; (2R,3S)-2,3-Dimethylmalate; Quinolinate; 6-Oxo-1,4,5,6-tetrahydronicotinate; Nicotinurate; Iminoaspartate; Nicotinate D-ribonucleoside; N1-Methyl-2-pyridone-5-carboxamide; N1-Methyl-4-pyridone-5-carboxamide; 1-Methylpyrrolinium; 2,6-Dihydroxynicotinate; 2,6-Dihydroxypseudooxynicotine; 4-Methylaminobutyrate; 2,6-Dihydroxy-N-methylmyosmine; Blue pigment; 2-Formylglutarate; (R)-Nicotine; (S)-2-(Hydroxymethyl)glutarate; N-Formylmaleamic acid; 4-Oxo-1-(3-pyridyl)-1-butanone; 3-Succinoylpyridine; 6-Hydroxy-3-succinoylpyridine; Pseudooxynicotine; 3,3'-Bipyridine-2,2',5,5',6,6'-hexol; 5-(N-Methyl-4,5-dihydro-1H-pyrrol-2-yl)pyridin-2-ol; N-Methylmyosmine

Related pathways
* Citrate cycle (TCA cycle); Alanine, aspartate and glutamate metabolism; Tryptophan metabolism; Pyruvate metabolism; C5-Branched dibasic acid metabolism
